Pathway: Valine, leucine and isoleucine biosynthesis - Cronobacter condimenti
KEGG pathway ccon00290
Organism: Cronobacter condimenti (Prokaryotes > Bacteria > Enterobacteria > Cronobacter)
Derived from the reference map by orthology, which does not show that the pathway is active here.
Class: Metabolism > Amino acid metabolism

## Valine/isoleucine biosynthesis, pyruvate => valine / 2-oxobutanoate => isoleucine (module M00019, complete in this genome)
(1) Pyruvate => (S)-2-Acetolactate. (S)-2-Acetolactate + CO2 <=> 2 Pyruvate (R00226, EC 2.2.1.6). Catalysed by acetolactate synthase I/II/III large subunit: AFK62_01205, AFK62_03605, AFK62_14175; acetolactate synthase I/III small subunit: ilvH (AFK62_03610); acetolactate synthase II small subunit: ilvM (AFK62_01210).
(2) (S)-2-Acetolactate <=> 3-Hydroxy-3-methyl-2-oxobutanoic acid (R05071, EC 1.1.1.86). Catalysed by ketol-acid reductoisomerase: AFK62_01235.
(3) 3-Hydroxy-3-methyl-2-oxobutanoic acid <=> (R)-2,3-Dihydroxy-3-methylbutanoate. (R)-2,3-Dihydroxy-3-methylbutanoate + NADP+ <=> 3-Hydroxy-3-methyl-2-oxobutanoic acid + NADPH + H+ (R04440, EC 1.1.1.86). Catalysed by ketol-acid reductoisomerase: AFK62_01235.
* Alternative to steps 2-3: (S)-2-Acetolactate => (R)-2,3-Dihydroxy-3-methylbutanoate. (R)-2,3-Dihydroxy-3-methylbutanoate + NADP+ <=> (S)-2-Acetolactate + NADPH + H+ (R04439, EC 1.1.1.86). Catalysed by ketol-acid reductoisomerase: AFK62_01235.
(4) (R)-2,3-Dihydroxy-3-methylbutanoate => 3-Methyl-2-oxobutanoic acid. (R)-2,3-Dihydroxy-3-methylbutanoate <=> 3-Methyl-2-oxobutanoic acid + H2O (R04441, EC 4.2.1.9). Catalysed by dihydroxy-acid dehydratase: AFK62_01220.
(5) 3-Methyl-2-oxobutanoic acid => L-Valine. L-Valine + 2-Oxoglutarate <=> 3-Methyl-2-oxobutanoic acid + L-Glutamate (R01214, EC 2.6.1.42). Catalysed by branched-chain amino acid aminotransferase: AFK62_01215.
(6) New starting compound: 2-Oxobutanoate => (S)-2-Aceto-2-hydroxybutanoate. Pyruvate + 2-Oxobutanoate <=> (S)-2-Aceto-2-hydroxybutanoate + CO2 (R08648, EC 2.2.1.6). Catalysed by acetolactate synthase I/II/III large subunit: AFK62_01205, AFK62_03605, AFK62_14175; acetolactate synthase I/III small subunit: ilvH; acetolactate synthase II small subunit: ilvM.
(7) (S)-2-Aceto-2-hydroxybutanoate <=> (R)-3-Hydroxy-3-methyl-2-oxopentanoate (R05069, EC 1.1.1.86). Catalysed by ketol-acid reductoisomerase: AFK62_01235.
(8) (R)-3-Hydroxy-3-methyl-2-oxopentanoate <=> (R)-2,3-Dihydroxy-3-methylpentanoate. (R)-2,3-Dihydroxy-3-methylpentanoate + NADP+ <=> (R)-3-Hydroxy-3-methyl-2-oxopentanoate + NADPH + H+ (R05068, EC 1.1.1.86). Catalysed by ketol-acid reductoisomerase: AFK62_01235.
(9) (R)-2,3-Dihydroxy-3-methylpentanoate => (S)-3-Methyl-2-oxopentanoic acid. (R)-2,3-Dihydroxy-3-methylpentanoate <=> (S)-3-Methyl-2-oxopentanoic acid + H2O (R05070, EC 4.2.1.9). Catalysed by dihydroxy-acid dehydratase: AFK62_01220.
(10) (S)-3-Methyl-2-oxopentanoic acid => L-Isoleucine. L-Isoleucine + 2-Oxoglutarate <=> (S)-3-Methyl-2-oxopentanoic acid + L-Glutamate (R02199, EC 2.6.1.42). Catalysed by branched-chain amino acid aminotransferase: AFK62_01215.

## Leucine biosynthesis, 2-oxoisovalerate => 2-oxoisocaproate (module M00432, complete in this genome)
(1) 3-Methyl-2-oxobutanoic acid + Acetyl-CoA => alpha-Isopropylmalate. alpha-Isopropylmalate + CoA <=> Acetyl-CoA + 3-Methyl-2-oxobutanoic acid + H2O (R01213, EC 2.3.3.13). Catalysed by 2-isopropylmalate synthase: AFK62_03595.
(2) alpha-Isopropylmalate <=> (2R,3S)-3-Isopropylmalate. alpha-Isopropylmalate <=> 2-Isopropylmaleate + H2O (R03968, EC 4.2.1.33). Catalysed by 3-isopropylmalate/(R)-2-methylmalate dehydratase large subunit: AFK62_03585; 3-isopropylmalate/(R)-2-methylmalate dehydratase small subunit: leuD (AFK62_03580). Then: (2R,3S)-3-Isopropylmalate <=> 2-Isopropylmaleate + H2O (R04001, EC 4.2.1.33). Catalysed by 3-isopropylmalate/(R)-2-methylmalate dehydratase large subunit: AFK62_03585; 3-isopropylmalate/(R)-2-methylmalate dehydratase small subunit: leuD.
(3) (2R,3S)-3-Isopropylmalate => 4-Methyl-2-oxopentanoate. (2R,3S)-3-Isopropylmalate + NAD+ <=> (2S)-2-Isopropyl-3-oxosuccinate + NADH + H+ (R04426, EC 1.1.1.85). Catalysed by 3-isopropylmalate dehydrogenase: AFK62_03590. Then: 4-Methyl-2-oxopentanoate + CO2 <=> (2S)-2-Isopropyl-3-oxosuccinate (R01652). Non-enzymatic.

## Isoleucine biosynthesis, pyruvate => 2-oxobutanoate (module M00535, partly present)
(1) Pyruvate => (R)-2-Methylmalate. Reaction R07399. No gene is listed for this step.
(2) (R)-2-Methylmalate => 2-Methylmaleate. (R)-2-Methylmalate <=> 2-Methylmaleate + H2O (R03896, EC 4.2.1.35). Catalysed by 3-isopropylmalate/(R)-2-methylmalate dehydratase large subunit: AFK62_03585; 3-isopropylmalate/(R)-2-methylmalate dehydratase small subunit: leuD.
(3) 2-Methylmaleate => D-erythro-3-Methylmalate. 2-Methylmaleate + H2O <=> D-erythro-3-Methylmalate (R03898, EC 4.2.1.35). Catalysed by 3-isopropylmalate/(R)-2-methylmalate dehydratase large subunit: AFK62_03585; 3-isopropylmalate/(R)-2-methylmalate dehydratase small subunit: leuD.
(4) D-erythro-3-Methylmalate => 2-Oxobutanoate. 2-Oxobutanoate + CO2 + NADH + H+ <=> D-erythro-3-Methylmalate + NAD+ (R00994, EC 1.1.1.85). Catalysed by 3-isopropylmalate dehydrogenase: AFK62_03590.

## Further reactions
* L-Threonine => 2-Oxobutanoate. L-Threonine <=> 2-Oxobutanoate + Ammonia (R00996, EC 4.3.1.19). Catalysed by threonine dehydratase: AFK62_01225.
* 3-Methyl-2-oxobutanoic acid <=> L-Valine. L-Valine + Pyruvate <=> 3-Methyl-2-oxobutanoic acid + L-Alanine (R01215, EC 2.6.1.66). Catalysed by valine--pyruvate aminotransferase: avtA (AFK62_19365); alanine-synthesizing transaminase: AFK62_13435.
* L-Leucine <=> 4-Methyl-2-oxopentanoate. L-Leucine + 2-Oxoglutarate <=> 4-Methyl-2-oxopentanoate + L-Glutamate (R01090, EC 2.6.1.42). Catalysed by branched-chain amino acid aminotransferase: AFK62_01215.

## Modules complete in this genome
* Valine/isoleucine biosynthesis, pyruvate => valine / 2-oxobutanoate => isoleucine (M00019)
* Isoleucine biosynthesis, threonine => 2-oxobutanoate => isoleucine (M00570)
* Leucine biosynthesis, 2-oxoisovalerate => 2-oxoisocaproate (M00432)
